A KEGG organism pathway
Organism: Campylobacter rectus (Prokaryotes > Bacteria > Campylobacterota > Campylobacter)
The steps and any description are KEGG's general ones. This genome's genes are matched to them by orthology.

[Reaction sequence 1]
(1) UDP-glucose => UDP-glucuronate. UDP-glucose + H2O + 2 NAD+ <=> UDP-glucuronate + 2 NADH + 2 H+ (R00286, EC 1.1.1.22). Catalysed by UDPglucose 6-dehydrogenase: ugd (CRECT_1684).
(2) UDP-glucuronate <=> UDP-D-galacturonate (R01385, EC 5.1.3.6). Catalysed by UDP-glucuronate 4-epimerase: CRECT_1689.

[Further reactions]
- D-Glucuronolactone <=> D-Glucarate. D-Glucuronolactone + NAD+ + 2 H2O <=> D-Glucarate + NADH + H+ (R02957, EC 1.2.1.3). Catalysed by aldehyde dehydrogenase (NAD+): aldB (CRECT_2215).
- 2,5-Dioxopentanoate <=> 2-Oxoglutarate. 2,5-Dioxopentanoate + NADP+ + H2O <=> 2-Oxoglutarate + NADPH + H+ (R00264, EC 1.2.1.3). Catalysed by aldehyde dehydrogenase (NAD+): aldB.

Name of this pathway: Ascorbate and aldarate metabolism - Campylobacter rectus
KEGG pathway crx00053
Class: Metabolism > Carbohydrate metabolism

[Modules complete in this genome]
- UDP-GlcA/GalA biosynthesis, UDP-Glc => UDP-GlcA => UDP-GalA (M00999)
